RNA biosynthesis > RNA polymerase III-dependent transcription
Arabidopsis thaliana, MapMan bin assignment (MapMan store resource 532)

Identifier: 15.4
Parent bin: RNA biosynthesis
Child terms with annotated genes: RNA biosynthesis > RNA polymerase III-dependent transcription > TATA-box-binding protein (TBP) (2); RNA biosynthesis > RNA polymerase III-dependent transcription > transcription factor (TFIIIa) (1); RNA biosynthesis > RNA polymerase III-dependent transcription > TFIIIb transcription factor complex (4); RNA biosynthesis > RNA polymerase III-dependent transcription > TFIIIc transcription factor complex (12); RNA biosynthesis > RNA polymerase III-dependent transcription > TFIIIe transcription factor complex (4); RNA biosynthesis > RNA polymerase III-dependent transcription > TFIIIf transcription factor heterodimer (3); RNA biosynthesis > RNA polymerase III-dependent transcription > regulatory protein (MAF1) (1); RNA biosynthesis > RNA polymerase III-dependent transcription > nascent RNA chaperone (LA) (2)

RNA biosynthesis > RNA polymerase III-dependent transcription > TATA-box-binding protein (TBP) (2):
TBP2, TBP1

RNA biosynthesis > RNA polymerase III-dependent transcription > transcription factor (TFIIIa) (1):
TFIIIA

RNA biosynthesis > RNA polymerase III-dependent transcription > TFIIIb transcription factor complex (4):
AT4G39160 AT2G45100 AT3G09360 MEE65

RNA biosynthesis > RNA polymerase III-dependent transcription > TFIIIc transcription factor complex (12):
YY1, AT1G80745, AT1G59453, AT1G17680, AT1G59470, AT1G59077, AT1G17450, AT3G15420, AT5G24450, AT1G58766, AT1G59460, AT3G49410

RNA biosynthesis > RNA polymerase III-dependent transcription > TFIIIe transcription factor complex (4):
- AT4G01590 (DNA-directed RNA polymerase III subunit)
- AT3G49000 (RNA polymerase III subunit RPC82 family protein)
- AT4G35685 (DNA-directed RNA polymerase III subunit)
- AT5G23710 (DNA binding / DNA-directed RNA polymerase)

RNA biosynthesis > RNA polymerase III-dependent transcription > TFIIIf transcription factor heterodimer (3):
- AT5G49530 (SIN-like family protein)
- AT5G09380 (RNA polymerase III RPC4)
- AT4G25180 (RNA polymerase III RPC4)

RNA biosynthesis > RNA polymerase III-dependent transcription > regulatory protein (MAF1) (1):
AT5G13240

RNA biosynthesis > RNA polymerase III-dependent transcription > nascent RNA chaperone (LA) (2):
- La2 (RNA recognition motif (RRM)-containing protein)
- La1 (La protein 1)
